EMBL GEMs Thermoanaerobacterium xylanolyticum LX 11: Energy Metabolism
Organism: Thermoanaerobacterium xylanolyticum LX 11
6 reactions and 7 genes.
The model file names no subsystems; reactions are grouped by the subsystem or pathway that their identifiers have in BiGG, VMH, KEGG or MetaCyc, so a group may be only a fragment of its pathway.

- 2 Fe3+ [extracellular space] + Ubiquinol [cytosol] -> 2 Fe2+ [extracellular space] + 2 H+ [extracellular space] + Ubiquinone [cytosol]. Quinon:iron(III) oxidoreductase, no gene assigned.
- 3 H+ [cytosol] + Nicotinamide adenine dinucleotide - reduced [cytosol] + Ubiquinone [cytosol] -> Nicotinamide adenine dinucleotide [cytosol] + 2 H+ [extracellular space] + Ubiquinol [cytosol]. NADH dehydrogenase, encoded by WP_013788347.1 or WP_013788348.1 or WP_013788351.1.
- 3 H+ + Nicotinamide adenine dinucleotide - reduced + Ferredoxin (reduced form 4:2) -> 2 H2 + Nicotinamide adenine dinucleotide + Ferredoxin (oxidized form 4:2) in the cytosol. Ferredoxin NADH linked hydrogenase, encoded by (WP_013787820.1 and WP_013788351.1 and WP_013788899.1) or (WP_013788347.1 and WP_013788348.1 and WP_013788351.1).
- 2 H2 + Nicotinamide adenine dinucleotide phosphate + Ferredoxin (oxidized form 4:2) <-> 3 H+ + Nicotinamide adenine dinucleotide phosphate - reduced + Ferredoxin (reduced form 4:2) in the cytosol. Ferredoxin NADPH linked hydrogenase, encoded by WP_013788347.1 and WP_013788348.1 and WP_013788351.1.
- Nicotinamide adenine dinucleotide - reduced + 2 Rubredoxin oxidized -> H+ + Nicotinamide adenine dinucleotide + 2 Rubredoxin reduced in the cytosol. Rubredoxin oxidoreductase, encoded by WP_013787030.1 and WP_013787237.1.
- 4 H+ + O2 + 4 Rubredoxin reduced -> 2 H2O + 4 Rubredoxin oxidized in the cytosol. Rubredoxin oxygen reductase, no gene assigned.

Genes: WP_013787820.1, WP_013788351.1, WP_013788899.1, WP_013788347.1, WP_013788348.1, WP_013787030.1, WP_013787237.1